Pentose phosphate pathway in Amazona collaria

Class: Carbohydrate degradation. Proteins placed by automatic annotation (unreviewed entries).

Sub-pathway: D-ribose 5-phosphate from D-ribulose 5-phosphate (non-oxidative stage)
Step 1 of 1: ribose-5-phosphate isomerase (EC 5.3.1.6). Genes: ENSACOG00000006650.1 (A0A8B9FM64)
  aldehydo-D-ribose 5-phosphate = D-ribulose 5-phosphate [RHEA:14657]

Sub-pathway: D-glyceraldehyde 3-phosphate and beta-D-fructose 6-phosphate from D-ribose 5-phosphate and D-xylulose 5-phosphate (non-oxidative stage)
Step 2 of 3: transaldolase (EC 2.2.1.2). Genes: ENSACOG00000013611.1 (A0A8B9G8K2)
  D-sedoheptulose 7-phosphate + D-glyceraldehyde 3-phosphate = D-erythrose 4-phosphate + beta-D-fructose 6-phosphate [RHEA:17053]

Sub-pathway: D-ribulose 5-phosphate from D-glucose 6-phosphate (oxidative stage)
Step 2 of 3: 6-phosphogluconolactonase (EC 3.1.1.31). Genes: ENSACOG00000006028.1 (A0A8B9FFK6)
  6-phospho-D-glucono-1,5-lactone + H2O = 6-phospho-D-gluconate + H(+) [RHEA:12556]
Step 2 of 3: 6-phosphogluconolactonase (EC 3.1.1.31); glucose-6-phosphate dehydrogenase (NADP(+)) (EC 1.1.1.49); glucose-6-phosphate dehydrogenase [NAD(P)(+)] (EC 1.1.1.363); glucose 1-dehydrogenase [NAD(P)(+)] (EC 1.1.1.47). Genes: ENSACOG00000007922.1 (A0A8B9FSV8)
  6-phospho-D-glucono-1,5-lactone + H2O = 6-phospho-D-gluconate + H(+) [RHEA:12556]
  D-glucose 6-phosphate + NADP(+) = 6-phospho-D-glucono-1,5-lactone + NADPH + H(+) [RHEA:15841]
  D-glucose 6-phosphate + NAD(+) = 6-phospho-D-glucono-1,5-lactone + NADH + H(+) [RHEA:38215]
  D-glucosamine 6-phosphate + NADP(+) = 2-amino-2-deoxy-6-phospho-D-glucono-1,5-lactone + NADPH + 2 H(+) [RHEA:62088]
  D-glucose + NAD(+) = D-glucono-1,5-lactone + NADH + H(+) [RHEA:14293]
  D-galactose 6-phosphate + NADP(+) = 6-phospho-D-galactono-1,5-lactone + NADPH + H(+) [RHEA:62072]
  D-glucose 6-sulfate + NADP(+) = 6-sulfo-D-glucono-1,5-lactone + NADPH + H(+) [RHEA:62080]
  D-glucose + NADP(+) = D-glucono-1,5-lactone + NADPH + H(+) [RHEA:14405]
  D-galactose 6-phosphate + NAD(+) = 6-phospho-D-galactono-1,5-lactone + NADH + H(+) [RHEA:62076]
  2-deoxy-D-glucose 6-phosphate + NAD(+) = 2-deoxy-6-phospho-D-glucono-1,5-lactone + NADH + H(+) [RHEA:62064]
  2-deoxy-D-glucose 6-phosphate + NADP(+) = 2-deoxy-6-phospho-D-glucono-1,5-lactone + NADPH + H(+) [RHEA:62068]
Step 3 of 3: phosphogluconate dehydrogenase (NADP(+)-dependent, decarboxylating) (EC 1.1.1.44). Genes: ENSACOG00000007583.1 (A0A8B9FJN2)
  6-phospho-D-gluconate + NADP(+) = D-ribulose 5-phosphate + CO2 + NADPH [RHEA:10116]

Not placed at a step:
Other members. Genes: ENSACOG00000006650.1 (A0A8B9FND1)
